(R,R)-butane-2,3-diol biosynthesis in Exiguobacterium artemiae 255-15

Class: Polyol metabolism. Proteins placed by automatic annotation (unreviewed entries).

Sub-pathway: (R,R)-butane-2,3-diol from pyruvate
Step 2 of 3: acetolactate decarboxylase (EC 4.1.1.5). Genes: Exig_2262 (B1YKG1)
  (2S)-2-acetolactate + H(+) = (R)-acetoin + CO2 [RHEA:21580]
